One subsystem of AGORA2 Lachnospiraceae nov ERR2230056, a genome-scale metabolic model of Lachnospiraceae nov ERR2230056, version 2.01: 3 reactions and 5 genes.
Reactions are grouped by the subsystem they have in other AGORA2 strains.

reaction | equation | compartment | EC | gene rule | PMID
GTP diphosphokinase | ATP + GTP → AMP + Guanosine 3-diphosphate 5-triphosphate + proton | cytoplasm | 2.7.6.5 | ERR2230056.contigs.RAST.CDS.3668 or ERR2230056.contigs.RAST.CDS.3176 or ERR2230056.contigs.RAST.CDS.557 or ERR2230056.contigs.RAST.CDS.2208 | -
Riboflavin Kinase | ATP + Riboflavin → ADP + FMN + proton | cytoplasm | 2.7.1.26 | ERR2230056.contigs.RAST.CDS.3826 and ERR2230056.contigs.RAST.CDS.3826 | -
FMN Adenylyltransferase | ATP + FMN + proton → Flavin adenine dinucleotide oxidized + Diphosphate | cytoplasm | 2.7.7.2 | ERR2230056.contigs.RAST.CDS.3826 and ERR2230056.contigs.RAST.CDS.3826 | -

Subsystem: Vitamin B2 metabolism